7,8-dihydroneopterin triphosphate biosynthesis in Achromobacter anxifer

Class: Cofactor biosynthesis. Proteins placed by automatic annotation (unreviewed entries).

Sub-pathway: 7,8-dihydroneopterin triphosphate from GTP
Step 1 of 1: GTP cyclohydrolase I (EC 3.5.4.16). Genes: folE2 (LMG26858_03892, A0A6S7E3A9), folE (LMG26858_04060, A0A6S7E8C5)
  GTP + H2O = 7,8-dihydroneopterin 3'-triphosphate + formate + H(+) [RHEA:17473]
